One subsystem of 699240.12 (emmamglass/PATHGENN), a genome-scale metabolic model of Candidatus Lachnocurva vaginae: 5 reactions and 5 genes.
The model file names no subsystems; reactions are grouped by the subsystem or pathway that their identifiers have in BiGG, VMH, KEGG or MetaCyc, so a group may be only a fragment of its pathway.
Identifiers like jas:FJQ89_01375 are KEGG genes, often of other species, which seem to stand in for this genome's matching genes.

1. Hexokinase, EC 2.7.1.1, 2.7.1.2
   ATP + D-Glucose <=> ADP + H+ + D-glucose-6-phosphate  (cytosol)
   Genes: jas:FJQ89_01375

2. Dttp:Alpha-D-Glucose-1-Phosphate Thymidylyltransferase, EC 2.7.7.24
   Glucose-1-phosphate + TTP <=> dTDPglucose + PPi  (cytosol)
   Genes: rim:ROI_04440

3. Dtdp-Glucose 4,6-Dehydratase, EC 4.2.1.46
   dTDPglucose => H2O + dTDP-4-oxo-6-deoxy-D-glucose  (cytosol)
   Genes: pxv:FXF36_03065

4. dTDP-4-dehydro-6-deoxy-D-glucose 3,5-epimerase, EC 5.1.3.13
   dTDP-4-oxo-6-deoxy-D-glucose <=> dTDP-4-oxo-L-rhamnose  (cytosol)
   Genes: bfi:CIY_25660

5. Dtdp-4-Dehydrorhamnose Reductase, EC 1.1.1.133
   dTDP-4-oxo-L-rhamnose + NADPH + H+ <=> dTDP-rhamnose + NADP  (cytosol)
   Genes: pxv:FXF36_03455

Genes: jas:FJQ89_01375, rim:ROI_04440, pxv:FXF36_03455, bfi:CIY_25660, pxv:FXF36_03065

Subsystem: Streptomycin biosynthesis